Purine metabolism in Deinococcus pimensis DSM 21231
Subsystem of EMBL GEMs Deinococcus pimensis DSM 21231, a genome-scale metabolic model of Deinococcus pimensis DSM 21231. It holds 4 reactions and 4 genes.
The model file names no subsystems; reactions are grouped by the subsystem or pathway that their identifiers have in BiGG, VMH, KEGG or MetaCyc, so a group may be only a fragment of its pathway.

reaction | equation | compartment | EC | gene rule | PMID
DADNK: Deoxyadenosine kinase | ATP + Deoxyadenosine -> ADP + DAMP + H+ | cytosol | 2.7.1.76 | WP_027482740.1 | -
DGNSK: Deoxyguanosine kinase | ATP + Deoxyguanosine -> ADP + DGMP + H+ | cytosol | 2.7.1.113, 2.7.1.145, 2.7.1.74 | WP_027482741.1 | -
GNNUC: Gnnuc | Guanosine + H2O -> Guanine + D-Ribose | cytosol | 3.2.2.8 | WP_027481014.1 | -
NDPK9: Nucleoside diphosphate kinase  ATPIDP | ATP + IDP -> ADP + ITP | cytosol | 2.7.4.6 | WP_027481506.1 | -

Genes: WP_027482740.1, WP_027482741.1, WP_027481014.1, WP_027481506.1